Tiparp
Organism: Mus musculus (translated from human by orthology)
Modification: phosphorylation
Evidence: text mining, prediction, high-throughput screens or automatic expansion of pathway diagrams; not curated as such by hand; the effect may be indirect
Protein name: Protein mono-ADP-ribosyltransferase TIPARP

Proteins and sites reported downstream:
- Tp53: Ser312 [Sparser; PMID 22015590]